Organism: Nonomuraea montanisoli. Proteins placed by automatic annotation (unreviewed entries).

Sub-pathway: ppGpp from GTP
Step 1 of 2: GTP diphosphokinase (EC 2.7.6.5). Genes: HTZ77_38640 (A0A7Y6IFD7)
  GTP + ATP = guanosine 3'-diphosphate 5'-triphosphate + AMP [RHEA:22088]

Pathway: ppGpp biosynthesis (purine metabolism) in Nonomuraea montanisoli.
